Regulon: Jcr4S13035.30 targets (part 4 of 6)
Species: Jatropha curcas
Database: PlantRegMap
Method: promoter scan with the factor's binding motif, no further support

Genes with the motif in their promoter, continued:
Jcr4S04938.30, Jcr4S04944.30, Jcr4S04945.20, Jcr4S04945.30, Jcr4S04946.30, Jcr4S04951.20, Jcr4S04955.30, Jcr4S04962.30, Jcr4S04964.60, Jcr4S04966.20, Jcr4S04970.10, Jcr4S04970.40, Jcr4S04971.60, Jcr4S04973.10, Jcr4S04973.20, Jcr4S04974.20, Jcr4S04974.30, Jcr4S04974.50, Jcr4S04981.10, Jcr4S04983.10, Jcr4S04983.20, Jcr4S04984.10, Jcr4S04985.40, Jcr4S04988.40, Jcr4S04993.10,
Jcr4S04997.10, Jcr4S05003.20, Jcr4S05003.60, Jcr4S05004.10, Jcr4S05005.10, Jcr4S05005.20, Jcr4S05005.30, Jcr4S05011.10, Jcr4S05011.40, Jcr4S05014.40, Jcr4S05015.10, Jcr4S05017.10, Jcr4S05019.20, Jcr4S05019.40, Jcr4S05022.30, Jcr4S05024.30, Jcr4S05024.40, Jcr4S05032.10, Jcr4S05033.30, Jcr4S05036.10, Jcr4S05036.20, Jcr4S05038.20, Jcr4S05041.20, Jcr4S05042.20, Jcr4S05044.20,
Jcr4S05049.50, Jcr4S05050.30, Jcr4S05057.10, Jcr4S05057.20, Jcr4S05061.20, Jcr4S05068.10, Jcr4S05069.20, Jcr4S05070.30, Jcr4S05077.20, Jcr4S05078.50, Jcr4S05083.30, Jcr4S05084.20, Jcr4S05084.30, Jcr4S05085.10, Jcr4S05085.30, Jcr4S05085.50, Jcr4S05085.60, Jcr4S05087.20, Jcr4S05088.10, Jcr4S05088.20, Jcr4S05090.10, Jcr4S05091.30, Jcr4S05093.20, Jcr4S05096.30, Jcr4S05097.10,
Jcr4S05097.20, Jcr4S05101.10, Jcr4S05106.10, Jcr4S05113.10, Jcr4S05114.20, Jcr4S05115.30, Jcr4S05118.10, Jcr4S05121.10, Jcr4S05125.10, Jcr4S05126.20, Jcr4S05126.30, Jcr4S05131.30, Jcr4S05144.20, Jcr4S05145.10, Jcr4S05147.20, Jcr4S05150.10, Jcr4S05154.20, Jcr4S05158.10, Jcr4S05161.20, Jcr4S05164.10, Jcr4S05166.20, Jcr4S05174.10, Jcr4S05183.30, Jcr4S05188.20, Jcr4S05190.10,
Jcr4S05190.20, Jcr4S05194.20, Jcr4S05197.20, Jcr4S05199.10, Jcr4S05204.10, Jcr4S05206.20, Jcr4S05214.10, Jcr4S05215.10, Jcr4S05216.30, Jcr4S05226.10, Jcr4S05228.10, Jcr4S05228.30, Jcr4S05237.10, Jcr4S05238.10, Jcr4S05242.20, Jcr4S05243.10, Jcr4S05246.10, Jcr4S05247.10, Jcr4S05252.50, Jcr4S05253.20, Jcr4S05254.10, Jcr4S05255.10, Jcr4S05255.50, Jcr4S05261.30, Jcr4S05261.40,
Jcr4S05272.30, Jcr4S05275.40, Jcr4S05282.20, Jcr4S05285.40, Jcr4S05286.20, Jcr4S05288.10, Jcr4S05289.40, Jcr4S05289.50, Jcr4S05292.10, Jcr4S05293.30, Jcr4S05295.10, Jcr4S05296.10, Jcr4S05297.30, Jcr4S05297.40, Jcr4S05298.40, Jcr4S05301.20, Jcr4S05312.10, Jcr4S05312.20, Jcr4S05314.30, Jcr4S05323.10, Jcr4S05333.20, Jcr4S05336.40, Jcr4S05341.20, Jcr4S05342.30, Jcr4S05343.20,
Jcr4S05344.10, Jcr4S05346.10, Jcr4S05348.10, Jcr4S05351.60, Jcr4S05353.10, Jcr4S05357.20, Jcr4S05362.10, Jcr4S05370.30, Jcr4S05374.10, Jcr4S05376.30, Jcr4S05377.40, Jcr4S05382.20, Jcr4S05382.30, Jcr4S05396.10, Jcr4S05402.20, Jcr4S05405.60, Jcr4S05414.10, Jcr4S05415.40, Jcr4S05415.70, Jcr4S05416.10, Jcr4S05416.20, Jcr4S05417.10, Jcr4S05418.20, Jcr4S05418.30, Jcr4S05420.10,
Jcr4S05422.10, Jcr4S05424.20, Jcr4S05426.30, Jcr4S05428.20, Jcr4S05430.30, Jcr4S05431.10, Jcr4S05433.20, Jcr4S05433.30, Jcr4S05434.10, Jcr4S05434.30, Jcr4S05436.20, Jcr4S05441.10, Jcr4S05443.20, Jcr4S05445.10, Jcr4S05445.20, Jcr4S05448.10, Jcr4S05450.30, Jcr4S05454.10, Jcr4S05456.20, Jcr4S05457.20, Jcr4S05458.20, Jcr4S05458.30, Jcr4S05463.10, Jcr4S05466.10, Jcr4S05466.40,
Jcr4S05468.20, Jcr4S05468.30, Jcr4S05471.40, Jcr4S05472.10, Jcr4S05473.10, Jcr4S05477.30, Jcr4S05481.30, Jcr4S05482.10, Jcr4S05485.40, Jcr4S05487.10, Jcr4S05489.40, Jcr4S05490.10, Jcr4S05490.40, Jcr4S05492.20, Jcr4S05494.20, Jcr4S05495.10, Jcr4S05496.20, Jcr4S05497.20, Jcr4S05497.30, Jcr4S05497.40, Jcr4S05499.10, Jcr4S05501.20, Jcr4S05502.10, Jcr4S05502.20, Jcr4S05504.10,
Jcr4S05507.20, Jcr4S05512.10, Jcr4S05522.30, Jcr4S05523.10, Jcr4S05524.10, Jcr4S05528.50, Jcr4S05536.10, Jcr4S05543.20, Jcr4S05543.40, Jcr4S05547.20, Jcr4S05547.40, Jcr4S05548.20, Jcr4S05549.10, Jcr4S05564.30, Jcr4S05566.30, Jcr4S05567.20, Jcr4S05567.40, Jcr4S05571.10, Jcr4S05571.20, Jcr4S05577.20, Jcr4S05579.30, Jcr4S05584.50, Jcr4S05584.80, Jcr4S05588.30, Jcr4S05588.40,
Jcr4S05589.10, Jcr4S05589.30, Jcr4S05590.30, Jcr4S05591.40, Jcr4S05598.20, Jcr4S05601.10, Jcr4S05602.20, Jcr4S05603.10, Jcr4S05604.30, Jcr4S05604.40, Jcr4S05604.50, Jcr4S05604.80, Jcr4S05611.20, Jcr4S05612.40, Jcr4S05614.10, Jcr4S05615.20, Jcr4S05617.10, Jcr4S05618.10, Jcr4S05619.20, Jcr4S05620.20, Jcr4S05622.30, Jcr4S05622.40, Jcr4S05622.60, Jcr4S05626.20, Jcr4S05631.10,
Jcr4S05632.10, Jcr4S05632.20, Jcr4S05634.10, Jcr4S05635.40, Jcr4S05636.10, Jcr4S05637.10, Jcr4S05643.10, Jcr4S05643.30, Jcr4S05650.20, Jcr4S05651.20, Jcr4S05656.10, Jcr4S05659.10, Jcr4S05659.20, Jcr4S05660.20, Jcr4S05661.20, Jcr4S05662.20, Jcr4S05665.20, Jcr4S05665.40, Jcr4S05667.20, Jcr4S05668.10, Jcr4S05672.20, Jcr4S05675.20, Jcr4S05678.20, Jcr4S05682.10, Jcr4S05683.30,
Jcr4S05685.10, Jcr4S05686.10, Jcr4S05686.20, Jcr4S05687.30, Jcr4S05687.60, Jcr4S05688.50, Jcr4S05689.20, Jcr4S05691.70, Jcr4S05694.10, Jcr4S05696.10, Jcr4S05701.10, Jcr4S05704.10, Jcr4S05707.20, Jcr4S05712.20, Jcr4S05712.40, Jcr4S05712.50, Jcr4S05714.10, Jcr4S05715.10, Jcr4S05716.20, Jcr4S05718.30, Jcr4S05722.10, Jcr4S05722.40, Jcr4S05727.20, Jcr4S05728.10, Jcr4S05728.20,
Jcr4S05731.10, Jcr4S05733.10, Jcr4S05733.20, Jcr4S05734.20, Jcr4S05735.10, Jcr4S05736.10, Jcr4S05748.30, Jcr4S05755.20, Jcr4S05758.10, Jcr4S05760.20, Jcr4S05761.10, Jcr4S05761.50, Jcr4S05763.10, Jcr4S05767.10, Jcr4S05768.20, Jcr4S05769.20, Jcr4S05770.20, Jcr4S05771.10, Jcr4S05772.20, Jcr4S05775.10, Jcr4S05775.20, Jcr4S05779.10, Jcr4S05779.40, Jcr4S05781.10, Jcr4S05783.20,
Jcr4S05795.20, Jcr4S05796.10, Jcr4S05797.10, Jcr4S05797.20, Jcr4S05798.20, Jcr4S05803.20, Jcr4S05808.20, Jcr4S05808.30, Jcr4S05811.10, Jcr4S05811.70, Jcr4S05813.40, Jcr4S05817.20, Jcr4S05819.10, Jcr4S05819.20, Jcr4S05826.10, Jcr4S05835.10, Jcr4S05838.20, Jcr4S05838.30, Jcr4S05840.10, Jcr4S05840.20, Jcr4S05854.40, Jcr4S05856.10, Jcr4S05856.30, Jcr4S05856.40, Jcr4S05861.10,
Jcr4S05865.10, Jcr4S05865.30, Jcr4S05874.50, Jcr4S05892.10, Jcr4S05894.10, Jcr4S05895.20, Jcr4S05897.20, Jcr4S05899.20, Jcr4S05900.10, Jcr4S05902.10, Jcr4S05902.20, Jcr4S05902.30, Jcr4S05906.30, Jcr4S05912.10, Jcr4S05913.10, Jcr4S05914.20, Jcr4S05916.10, Jcr4S05922.10, Jcr4S05922.40, Jcr4S05928.10, Jcr4S05930.10, Jcr4S05930.20, Jcr4S05932.30, Jcr4S05937.10, Jcr4S05937.30,
Jcr4S05940.30, Jcr4S05942.20, Jcr4S05943.30, Jcr4S05945.10, Jcr4S05945.20, Jcr4S05954.20, Jcr4S05954.30, Jcr4S05957.10, Jcr4S05959.10, Jcr4S05961.40, Jcr4S05964.10, Jcr4S05965.10, Jcr4S05966.10, Jcr4S05973.10, Jcr4S05973.20, Jcr4S05974.20, Jcr4S05975.10, Jcr4S05976.80, Jcr4S05981.10, Jcr4S05981.20, Jcr4S05982.20, Jcr4S05983.10, Jcr4S05983.20, Jcr4S05992.20, Jcr4S05998.10,
Jcr4S06000.20, Jcr4S06006.10, Jcr4S06010.20, Jcr4S06010.30, Jcr4S06010.40, Jcr4S06010.50, Jcr4S06010.60, Jcr4S06011.30, Jcr4S06015.20, Jcr4S06017.10, Jcr4S06021.30, Jcr4S06022.10, Jcr4S06023.10, Jcr4S06028.20, Jcr4S06032.10, Jcr4S06038.20, Jcr4S06050.20, Jcr4S06052.10, Jcr4S06053.10, Jcr4S06054.10, Jcr4S06058.10, Jcr4S06062.10, Jcr4S06062.20, Jcr4S06063.20, Jcr4S06065.30,
Jcr4S06066.20, Jcr4S06069.10, Jcr4S06069.30, Jcr4S06070.10, Jcr4S06071.20, Jcr4S06071.30, Jcr4S06077.10, Jcr4S06078.20, Jcr4S06081.10, Jcr4S06081.30, Jcr4S06083.10, Jcr4S06085.20, Jcr4S06087.10, Jcr4S06089.10, Jcr4S06093.10, Jcr4S06094.20, Jcr4S06094.30, Jcr4S06096.10, Jcr4S06097.30, Jcr4S06097.50, Jcr4S06098.20, Jcr4S06101.10, Jcr4S06106.10, Jcr4S06109.20, Jcr4S06110.20,
Jcr4S06115.10, Jcr4S06116.30, Jcr4S06120.10, Jcr4S06121.20, Jcr4S06122.10, Jcr4S06123.30, Jcr4S06125.10, Jcr4S06125.30, Jcr4S06126.20, Jcr4S06127.10, Jcr4S06127.30, Jcr4S06130.20, Jcr4S06131.10, Jcr4S06135.10, Jcr4S06138.40, Jcr4S06140.30, Jcr4S06141.40, Jcr4S06143.10, Jcr4S06144.40, Jcr4S06146.20, Jcr4S06148.10, Jcr4S06148.40, Jcr4S06153.10, Jcr4S06154.40, Jcr4S06155.20,
Jcr4S06156.30, Jcr4S06157.40, Jcr4S06159.20, Jcr4S06160.30, Jcr4S06161.10, Jcr4S06164.20, Jcr4S06166.40, Jcr4S06166.60, Jcr4S06171.10, Jcr4S06172.10, Jcr4S06174.40, Jcr4S06174.50, Jcr4S06180.20, Jcr4S06182.20, Jcr4S06183.40, Jcr4S06185.30, Jcr4S06196.10, Jcr4S06203.10, Jcr4S06208.20, Jcr4S06209.20, Jcr4S06215.20, Jcr4S06218.10, Jcr4S06218.40, Jcr4S06227.10, Jcr4S06228.40,
Jcr4S06229.10, Jcr4S06237.20, Jcr4S06238.20, Jcr4S06238.30, Jcr4S06240.10, Jcr4S06241.20, Jcr4S06242.10, Jcr4S06245.10, Jcr4S06246.10, Jcr4S06252.30, Jcr4S06252.40, Jcr4S06253.10, Jcr4S06254.30, Jcr4S06254.40, Jcr4S06254.50, Jcr4S06254.60, Jcr4S06256.50, Jcr4S06257.10, Jcr4S06260.10, Jcr4S06265.10, Jcr4S06267.40, Jcr4S06270.10, Jcr4S06271.70, Jcr4S06273.30, Jcr4S06275.20,
Jcr4S06276.10, Jcr4S06277.20, Jcr4S06277.30, Jcr4S06277.40, Jcr4S06278.20, Jcr4S06285.20, Jcr4S06286.10, Jcr4S06289.10, Jcr4S06291.20, Jcr4S06298.10, Jcr4S06304.30, Jcr4S06304.50, Jcr4S06304.60, Jcr4S06305.20, Jcr4S06306.20, Jcr4S06306.70, Jcr4S06307.10, Jcr4S06307.20, Jcr4S06308.10, Jcr4S06308.20, Jcr4S06308.50, Jcr4S06308.60, Jcr4S06311.40, Jcr4S06312.10, Jcr4S06312.40,
Jcr4S06315.20, Jcr4S06316.10, Jcr4S06317.10, Jcr4S06317.30, Jcr4S06318.10, Jcr4S06321.30, Jcr4S06323.10, Jcr4S06325.10, Jcr4S06328.10, Jcr4S06332.20, Jcr4S06333.20, Jcr4S06341.10, Jcr4S06342.30, Jcr4S06343.10, Jcr4S06343.20, Jcr4S06344.30, Jcr4S06346.20, Jcr4S06346.30, Jcr4S06348.40, Jcr4S06351.30, Jcr4S06355.10, Jcr4S06355.20, Jcr4S06356.10, Jcr4S06363.10, Jcr4S06364.20,
Jcr4S06366.10, Jcr4S06370.50, Jcr4S06371.30, Jcr4S06372.30, Jcr4S06373.30, Jcr4S06375.10, Jcr4S06377.40, Jcr4S06378.50, Jcr4S06379.40, Jcr4S06380.10, Jcr4S06385.10, Jcr4S06390.10, Jcr4S06392.10, Jcr4S06392.20, Jcr4S06393.20, Jcr4S06394.10, Jcr4S06394.20, Jcr4S06398.10, Jcr4S06401.40, Jcr4S06402.10, Jcr4S06403.10, Jcr4S06407.10, Jcr4S06412.30, Jcr4S06412.50, Jcr4S06417.10,
Jcr4S06422.10, Jcr4S06425.10, Jcr4S06427.10, Jcr4S06428.10, Jcr4S06436.10, Jcr4S06437.10, Jcr4S06437.30, Jcr4S06440.10, Jcr4S06442.10, Jcr4S06444.10, Jcr4S06444.30, Jcr4S06448.20, Jcr4S06450.20, Jcr4S06452.20, Jcr4S06453.20, Jcr4S06455.10, Jcr4S06455.30, Jcr4S06456.10, Jcr4S06457.40, Jcr4S06459.10, Jcr4S06459.20, Jcr4S06460.40, Jcr4S06460.50, Jcr4S06464.20, Jcr4S06471.20,
Jcr4S06472.10, Jcr4S06473.30, Jcr4S06478.20, Jcr4S06478.40, Jcr4S06479.10, Jcr4S06482.40, Jcr4S06483.10, Jcr4S06485.10, Jcr4S06489.20, Jcr4S06490.10, Jcr4S06494.30, Jcr4S06495.10, Jcr4S06498.20, Jcr4S06500.40, Jcr4S06500.60, Jcr4S06501.10, Jcr4S06502.10, Jcr4S06502.50, Jcr4S06504.20, Jcr4S06506.10, Jcr4S06508.10, Jcr4S06508.20, Jcr4S06509.10, Jcr4S06510.10, Jcr4S06510.20,
Jcr4S06517.10, Jcr4S06518.10, Jcr4S06518.30, Jcr4S06520.10, Jcr4S06525.10, Jcr4S06526.20, Jcr4S06526.30, Jcr4S06528.10, Jcr4S06529.20, Jcr4S06532.10, Jcr4S06534.10, Jcr4S06541.20, Jcr4S06544.20, Jcr4S06548.30, Jcr4S06550.10, Jcr4S06552.10, Jcr4S06552.20, Jcr4S06554.20, Jcr4S06564.30, Jcr4S06566.30, Jcr4S06568.20, Jcr4S06568.30, Jcr4S06570.10, Jcr4S06573.20, Jcr4S06574.20,
Jcr4S06575.20, Jcr4S06579.10, Jcr4S06586.20, Jcr4S06586.40, Jcr4S06591.10, Jcr4S06592.30, Jcr4S06602.20, Jcr4S06604.30, Jcr4S06612.20, Jcr4S06616.20, Jcr4S06619.30, Jcr4S06622.10, Jcr4S06627.10, Jcr4S06632.30, Jcr4S06637.20, Jcr4S06639.20, Jcr4S06639.30, Jcr4S06639.50, Jcr4S06640.10, Jcr4S06640.20, Jcr4S06641.20, Jcr4S06643.20, Jcr4S06646.10, Jcr4S06647.10, Jcr4S06647.20,
Jcr4S06652.20, Jcr4S06655.30, Jcr4S06659.10, Jcr4S06661.10, Jcr4S06670.10, Jcr4S06671.10, Jcr4S06674.10, Jcr4S06675.20, Jcr4S06676.10, Jcr4S06679.20, Jcr4S06687.10, Jcr4S06690.20, Jcr4S06692.10, Jcr4S06695.20, Jcr4S06703.20, Jcr4S06706.30, Jcr4S06712.10, Jcr4S06714.10, Jcr4S06716.10, Jcr4S06720.10, Jcr4S06721.30, Jcr4S06725.10, Jcr4S06725.20, Jcr4S06728.10, Jcr4S06729.10,
Jcr4S06729.20, Jcr4S06730.20, Jcr4S06733.20, Jcr4S06740.20, Jcr4S06746.10, Jcr4S06750.20, Jcr4S06751.50, Jcr4S06761.30, Jcr4S06761.50, Jcr4S06766.20, Jcr4S06770.10, Jcr4S06774.10, Jcr4S06774.20, Jcr4S06775.30, Jcr4S06778.10, Jcr4S06784.10, Jcr4S06785.10, Jcr4S06788.50, Jcr4S06790.50, Jcr4S06794.10, Jcr4S06798.10, Jcr4S06800.10, Jcr4S06806.20, Jcr4S06809.10, Jcr4S06811.10,
Jcr4S06811.20, Jcr4S06813.10, Jcr4S06815.10, Jcr4S06823.10, Jcr4S06825.10, Jcr4S06826.30, Jcr4S06826.40, Jcr4S06831.10, Jcr4S06836.10, Jcr4S06836.20, Jcr4S06840.20, Jcr4S06842.10, Jcr4S06847.10, Jcr4S06850.10, Jcr4S06852.20, Jcr4S06853.10, Jcr4S06853.20, Jcr4S06854.30, Jcr4S06863.30, Jcr4S06863.40, Jcr4S06865.40, Jcr4S06866.20, Jcr4S06869.20, Jcr4S06877.10, Jcr4S06881.30,
Jcr4S06885.10, Jcr4S06887.10, Jcr4S06887.40, Jcr4S06890.10, Jcr4S06893.10, Jcr4S06895.10, Jcr4S06897.30, Jcr4S06897.50, Jcr4S06898.40, Jcr4S06898.60, Jcr4S06898.90, Jcr4S06906.10, Jcr4S06907.20, Jcr4S06909.20, Jcr4S06911.20, Jcr4S06918.20, Jcr4S06919.10, Jcr4S06921.30, Jcr4S06922.10, Jcr4S06922.40, Jcr4S06929.10, Jcr4S06930.20, Jcr4S06934.30, Jcr4S06934.40, Jcr4S06936.20,
Jcr4S06943.20, Jcr4S06943.30, Jcr4S06944.10, Jcr4S06959.40, Jcr4S06966.30, Jcr4S06969.20, Jcr4S06970.20, Jcr4S06970.30, Jcr4S06971.20, Jcr4S06972.20, Jcr4S06972.40, Jcr4S06974.50, Jcr4S06975.40, Jcr4S06975.50, Jcr4S06979.10, Jcr4S06979.20, Jcr4S06979.30, Jcr4S06985.10, Jcr4S06987.20, Jcr4S06988.30, Jcr4S06989.20, Jcr4S06989.30, Jcr4S06989.40, Jcr4S06990.30, Jcr4S06992.10,
Jcr4S06996.20, Jcr4S07001.10, Jcr4S07004.10, Jcr4S07006.20, Jcr4S07010.20, Jcr4S07011.20, Jcr4S07012.30, Jcr4S07013.10, Jcr4S07013.20, Jcr4S07014.20, Jcr4S07015.10, Jcr4S07015.30, Jcr4S07015.40, Jcr4S07017.10, Jcr4S07019.10, Jcr4S07022.20, Jcr4S07024.10, Jcr4S07025.10, Jcr4S07027.40, Jcr4S07031.30, Jcr4S07032.30, Jcr4S07034.30, Jcr4S07039.10, Jcr4S07044.20, Jcr4S07053.10,
Jcr4S07056.40, Jcr4S07060.30, Jcr4S07062.10, Jcr4S07063.20, Jcr4S07064.10, Jcr4S07069.20, Jcr4S07070.20, Jcr4S07070.30, Jcr4S07084.20, Jcr4S07089.10, Jcr4S07089.30, Jcr4S07092.30, Jcr4S07097.20, Jcr4S07097.30, Jcr4S07097.50, Jcr4S07102.10, Jcr4S07105.40, Jcr4S07108.10, Jcr4S07109.20, Jcr4S07111.10, Jcr4S07112.10, Jcr4S07124.40, Jcr4S07126.40, Jcr4S07127.10, Jcr4S07130.20,
Jcr4S07131.10, Jcr4S07131.20, Jcr4S07132.10, Jcr4S07136.20, Jcr4S07137.20, Jcr4S07137.40, Jcr4S07141.20, Jcr4S07148.10, Jcr4S07151.10, Jcr4S07151.20, Jcr4S07151.30, Jcr4S07154.10, Jcr4S07155.30, Jcr4S07157.30, Jcr4S07157.40, Jcr4S07166.20, Jcr4S07168.20, Jcr4S07169.30, Jcr4S07170.30, Jcr4S07172.10, Jcr4S07174.10, Jcr4S07175.10, Jcr4S07175.30, Jcr4S07175.40, Jcr4S07181.10,
Jcr4S07183.10, Jcr4S07187.20, Jcr4S07190.10, Jcr4S07190.20, Jcr4S07191.10, Jcr4S07191.30, Jcr4S07191.40, Jcr4S07195.10, Jcr4S07195.20, Jcr4S07195.30, Jcr4S07197.30, Jcr4S07198.30, Jcr4S07200.40, Jcr4S07205.20, Jcr4S07206.20, Jcr4S07210.20, Jcr4S07211.10, Jcr4S07211.20, Jcr4S07212.20, Jcr4S07213.30, Jcr4S07216.20, Jcr4S07217.10, Jcr4S07221.30, Jcr4S07223.30, Jcr4S07223.40,
Jcr4S07224.10, Jcr4S07228.20, Jcr4S07235.20, Jcr4S07235.30, Jcr4S07235.40, Jcr4S07241.20, Jcr4S07242.30, Jcr4S07243.20, Jcr4S07247.10, Jcr4S07248.20, Jcr4S07251.10, Jcr4S07252.10, Jcr4S07253.40, Jcr4S07257.20, Jcr4S07259.10, Jcr4S07260.10, Jcr4S07263.20, Jcr4S07267.30, Jcr4S07267.60, Jcr4S07268.20, Jcr4S07268.30, Jcr4S07271.10, Jcr4S07271.20, Jcr4S07272.10, Jcr4S07273.20,
Jcr4S07277.20, Jcr4S07278.20, Jcr4S07278.70, Jcr4S07281.10, Jcr4S07282.30, Jcr4S07284.10, Jcr4S07284.20, Jcr4S07290.10, Jcr4S07295.40, Jcr4S07298.10, Jcr4S07298.20, Jcr4S07303.10, Jcr4S07304.10, Jcr4S07304.20, Jcr4S07305.10, Jcr4S07306.10, Jcr4S07307.10, Jcr4S07309.20, Jcr4S07310.20, Jcr4S07316.10, Jcr4S07317.20, Jcr4S07319.10, Jcr4S07321.10, Jcr4S07321.20, Jcr4S07330.30,
Jcr4S07347.60, Jcr4S07356.10, Jcr4S07357.10, Jcr4S07358.40, Jcr4S07358.50, Jcr4S07363.30, Jcr4S07364.30, Jcr4S07368.10, Jcr4S07369.10, Jcr4S07369.20, Jcr4S07370.20, Jcr4S07377.10, Jcr4S07383.20, Jcr4S07384.10, Jcr4S07384.20, Jcr4S07385.20, Jcr4S07387.10, Jcr4S07396.10, Jcr4S07400.10, Jcr4S07401.10, Jcr4S07402.10, Jcr4S07404.10, Jcr4S07404.20, Jcr4S07404.40, Jcr4S07405.10,
Jcr4S07406.20, Jcr4S07409.10, Jcr4S07413.10, Jcr4S07415.10, Jcr4S07416.10, Jcr4S07426.10, Jcr4S07426.20, Jcr4S07426.40, Jcr4S07429.20, Jcr4S07437.20, Jcr4S07439.10, Jcr4S07442.10, Jcr4S07451.10, Jcr4S07453.10, Jcr4S07461.20, Jcr4S07462.10, Jcr4S07468.10, Jcr4S07471.10, Jcr4S07475.40, Jcr4S07479.20, Jcr4S07479.30, Jcr4S07480.30, Jcr4S07480.40, Jcr4S07483.20, Jcr4S07485.30,
Jcr4S07490.10, Jcr4S07493.20, Jcr4S07494.70, Jcr4S07496.10, Jcr4S07497.30, Jcr4S07498.30, Jcr4S07499.20, Jcr4S07501.10, Jcr4S07508.30, Jcr4S07516.10, Jcr4S07522.30, Jcr4S07525.10, Jcr4S07539.20, Jcr4S07543.10, Jcr4S07546.10, Jcr4S07548.20, Jcr4S07549.20, Jcr4S07552.10, Jcr4S07554.20, Jcr4S07556.20, Jcr4S07560.10, Jcr4S07561.20, Jcr4S07574.20, Jcr4S07577.10, Jcr4S07584.10,
Jcr4S07587.10, Jcr4S07589.10, Jcr4S07597.10, Jcr4S07598.40, Jcr4S07600.20, Jcr4S07603.40, Jcr4S07606.10, Jcr4S07612.10, Jcr4S07621.10, Jcr4S07623.10, Jcr4S07630.10, Jcr4S07634.30, Jcr4S07640.10, Jcr4S07643.10, Jcr4S07644.10, Jcr4S07648.10, Jcr4S07650.10, Jcr4S07661.10, Jcr4S07668.10, Jcr4S07672.30, Jcr4S07673.20, Jcr4S07673.30, Jcr4S07675.10, Jcr4S07676.10, Jcr4S07677.20,
Jcr4S07678.30, Jcr4S07681.10, Jcr4S07682.10, Jcr4S07688.10, Jcr4S07690.20, Jcr4S07691.30, Jcr4S07693.20, Jcr4S07702.10, Jcr4S07707.10, Jcr4S07708.10, Jcr4S07710.20, Jcr4S07715.20, Jcr4S07720.20, Jcr4S07726.30, Jcr4S07726.60, Jcr4S07726.70, Jcr4S07733.10, Jcr4S07734.10, Jcr4S07735.40, Jcr4S07738.10, Jcr4S07738.30, Jcr4S07743.20, Jcr4S07753.20, Jcr4S07754.10, Jcr4S07778.30,
Jcr4S07782.20, Jcr4S07782.30, Jcr4S07793.10, Jcr4S07794.10, Jcr4S07798.10, Jcr4S07798.30, Jcr4S07799.20, Jcr4S07799.30, Jcr4S07802.10, Jcr4S07802.30, Jcr4S07802.40, Jcr4S07803.20, Jcr4S07807.10, Jcr4S07807.20, Jcr4S07809.10, Jcr4S07810.10, Jcr4S07811.10, Jcr4S07816.20, Jcr4S07817.20, Jcr4S07819.10, Jcr4S07821.10, Jcr4S07821.20, Jcr4S07828.50, Jcr4S07833.30, Jcr4S07837.10,
Jcr4S07838.10, Jcr4S07840.10, Jcr4S07840.20, Jcr4S07843.10, Jcr4S07846.10, Jcr4S07846.20, Jcr4S07848.10, Jcr4S07850.20, Jcr4S07854.50, Jcr4S07855.10, Jcr4S07855.30, Jcr4S07857.10, Jcr4S07858.10, Jcr4S07860.20, Jcr4S07861.10, Jcr4S07869.20, Jcr4S07874.10, Jcr4S07875.10, Jcr4S07875.20, Jcr4S07883.40, Jcr4S07886.10, Jcr4S07886.30, Jcr4S07887.10, Jcr4S07887.50, Jcr4S07893.20,
Jcr4S07893.30, Jcr4S07894.40, Jcr4S07896.10, Jcr4S07899.20, Jcr4S07906.10, Jcr4S07907.10, Jcr4S07909.10, Jcr4S07910.10, Jcr4S07913.20, Jcr4S07915.20, Jcr4S07918.10, Jcr4S07924.10, Jcr4S07933.10, Jcr4S07937.20, Jcr4S07937.30, Jcr4S07939.20, Jcr4S07944.10, Jcr4S07949.30, Jcr4S07950.20, Jcr4S07967.20, Jcr4S07967.30, Jcr4S07969.20, Jcr4S07969.30, Jcr4S07979.10, Jcr4S07981.20,
Jcr4S07989.30, Jcr4S07990.10, Jcr4S07990.50, Jcr4S07992.10, Jcr4S07995.20, Jcr4S07996.20, Jcr4S07999.10, Jcr4S08000.10, Jcr4S08004.20, Jcr4S08006.20, Jcr4S08007.10, Jcr4S08011.10, Jcr4S08015.10, Jcr4S08018.10, Jcr4S08020.50, Jcr4S08021.20, Jcr4S08021.30, Jcr4S08021.40, Jcr4S08022.10, Jcr4S08028.10, Jcr4S08031.50, Jcr4S08038.20, Jcr4S08041.10, Jcr4S08044.20, Jcr4S08045.10,
Jcr4S08046.20, Jcr4S08048.20, Jcr4S08049.10, Jcr4S08050.10, Jcr4S08050.20, Jcr4S08052.20, Jcr4S08052.30, Jcr4S08052.40, Jcr4S08053.10, Jcr4S08054.20, Jcr4S08059.20, Jcr4S08068.20, Jcr4S08071.10, Jcr4S08072.10, Jcr4S08072.20, Jcr4S08078.10, Jcr4S08083.10, Jcr4S08087.10, Jcr4S08090.20, Jcr4S08091.10, Jcr4S08099.10, Jcr4S08101.20, Jcr4S08105.10, Jcr4S08108.30, Jcr4S08109.20,
Jcr4S08113.10, Jcr4S08113.20, Jcr4S08120.10, Jcr4S08122.20, Jcr4S08123.10, Jcr4S08123.30, Jcr4S08126.50, Jcr4S08132.10, Jcr4S08137.20, Jcr4S08139.10, Jcr4S08142.10, Jcr4S08148.10, Jcr4S08165.20, Jcr4S08169.10, Jcr4S08171.30, Jcr4S08172.10, Jcr4S08173.10, Jcr4S08174.10, Jcr4S08183.20, Jcr4S08183.50, Jcr4S08183.80, Jcr4S08185.20, Jcr4S08193.20, Jcr4S08197.20, Jcr4S08203.40,
Jcr4S08207.20, Jcr4S08210.20, Jcr4S08211.20, Jcr4S08214.10, Jcr4S08218.30, Jcr4S08220.20, Jcr4S08230.20, Jcr4S08232.20, Jcr4S08238.10, Jcr4S08244.10, Jcr4S08246.20, Jcr4S08246.30, Jcr4S08249.10, Jcr4S08249.20, Jcr4S08252.10, Jcr4S08252.30, Jcr4S08259.20, Jcr4S08266.10, Jcr4S08267.60, Jcr4S08268.20, Jcr4S08271.40, Jcr4S08273.30, Jcr4S08274.20, Jcr4S08276.40, Jcr4S08282.10,
Jcr4S08282.20, Jcr4S08282.50, Jcr4S08283.30, Jcr4S08284.40, Jcr4S08286.10, Jcr4S08291.10, Jcr4S08293.20, Jcr4S08295.20, Jcr4S08296.10, Jcr4S08298.10, Jcr4S08303.20, Jcr4S08304.30, Jcr4S08305.10, Jcr4S08306.10, Jcr4S08306.20, Jcr4S08307.10, Jcr4S08309.10, Jcr4S08310.10, Jcr4S08311.10, Jcr4S08314.10, Jcr4S08318.10, Jcr4S08320.10, Jcr4S08321.10, Jcr4S08322.20, Jcr4S08322.40,
Jcr4S08325.20, Jcr4S08328.10, Jcr4S08329.40, Jcr4S08329.60, Jcr4S08331.20, Jcr4S08331.30, Jcr4S08340.20, Jcr4S08341.20, Jcr4S08347.10, Jcr4S08348.20, Jcr4S08349.10, Jcr4S08350.10, Jcr4S08352.20, Jcr4S08355.20, Jcr4S08357.20, Jcr4S08357.60, Jcr4S08359.10, Jcr4S08359.20, Jcr4S08359.30, Jcr4S08365.20, Jcr4S08367.10, Jcr4S08368.10, Jcr4S08370.30, Jcr4S08371.20, Jcr4S08374.20,
Jcr4S08374.30, Jcr4S08374.60, Jcr4S08384.10, Jcr4S08385.10, Jcr4S08386.10, Jcr4S08387.10, Jcr4S08396.20, Jcr4S08398.20, Jcr4S08400.10, Jcr4S08402.10, Jcr4S08404.10, Jcr4S08408.10, Jcr4S08410.10, Jcr4S08412.10, Jcr4S08414.10, Jcr4S08422.20, Jcr4S08424.10, Jcr4S08424.20, Jcr4S08431.20, Jcr4S08432.10, Jcr4S08434.40, Jcr4S08435.20, Jcr4S08448.20, Jcr4S08448.30, Jcr4S08449.20,
Jcr4S08453.20, Jcr4S08453.30, Jcr4S08455.10, Jcr4S08457.10, Jcr4S08459.20, Jcr4S08460.20, Jcr4S08462.10, Jcr4S08463.10, Jcr4S08464.10, Jcr4S08464.20, Jcr4S08467.30, Jcr4S08468.30, Jcr4S08471.20, Jcr4S08472.10, Jcr4S08475.10, Jcr4S08475.20, Jcr4S08477.10, Jcr4S08483.10, Jcr4S08484.10, Jcr4S08484.30, Jcr4S08487.10, Jcr4S08493.10, Jcr4S08496.30, Jcr4S08503.10, Jcr4S08503.20,
Jcr4S08509.20, Jcr4S08517.10, Jcr4S08518.10, Jcr4S08524.20, Jcr4S08531.10, Jcr4S08533.20, Jcr4S08535.40, Jcr4S08536.20, Jcr4S08536.30, Jcr4S08541.30, Jcr4S08542.10, Jcr4S08544.10, Jcr4S08550.30, Jcr4S08552.30, Jcr4S08554.20, Jcr4S08555.10, Jcr4S08558.10, Jcr4S08560.20, Jcr4S08563.10, Jcr4S08571.10, Jcr4S08574.20, Jcr4S08575.10, Jcr4S08579.10, Jcr4S08593.10, Jcr4S08595.10,
Jcr4S08599.20, Jcr4S08600.10, Jcr4S08604.10, Jcr4S08613.10, Jcr4S08617.10, Jcr4S08627.20, Jcr4S08628.10, Jcr4S08633.20, Jcr4S08634.10, Jcr4S08636.10, Jcr4S08637.30, Jcr4S08642.30, Jcr4S08643.10, Jcr4S08644.10, Jcr4S08652.10, Jcr4S08654.20, Jcr4S08654.40, Jcr4S08658.20, Jcr4S08663.10, Jcr4S08664.10, Jcr4S08669.30, Jcr4S08669.40, Jcr4S08670.20, Jcr4S08671.10, Jcr4S08673.10,
Jcr4S08677.10, Jcr4S08682.20, Jcr4S08683.20, Jcr4S08696.10, Jcr4S08699.10, Jcr4S08715.10, Jcr4S08720.30, Jcr4S08728.10, Jcr4S08738.10, Jcr4S08738.20, Jcr4S08742.10, Jcr4S08750.10, Jcr4S08752.30, Jcr4S08753.10, Jcr4S08758.20, Jcr4S08769.10, Jcr4S08769.20, Jcr4S08772.20, Jcr4S08774.10, Jcr4S08776.10, Jcr4S08778.50, Jcr4S08780.20, Jcr4S08783.10, Jcr4S08786.20, Jcr4S08786.40,
Jcr4S08794.20, Jcr4S08806.10, Jcr4S08807.30, Jcr4S08813.10, Jcr4S08818.20, Jcr4S08822.20, Jcr4S08824.20, Jcr4S08824.30, Jcr4S08825.20, Jcr4S08828.10, Jcr4S08847.20, Jcr4S08848.10, Jcr4S08849.30, Jcr4S08854.30, Jcr4S08856.20, Jcr4S08863.20, Jcr4S08867.10, Jcr4S08871.20, Jcr4S08876.20, Jcr4S08883.10, Jcr4S08894.10, Jcr4S08897.20, Jcr4S08905.20, Jcr4S08906.10, Jcr4S08909.20,
Jcr4S08922.40, Jcr4S08927.20, Jcr4S08928.10, Jcr4S08928.30, Jcr4S08931.10, Jcr4S08934.20, Jcr4S08937.10, Jcr4S08942.20, Jcr4S08944.10, Jcr4S08958.20, Jcr4S08962.10, Jcr4S08963.70, Jcr4S08967.20, Jcr4S08967.30, Jcr4S08967.40, Jcr4S08973.10, Jcr4S08973.20, Jcr4S08981.10, Jcr4S08981.20, Jcr4S08981.30, Jcr4S08982.20, Jcr4S08987.20, Jcr4S08989.10, Jcr4S08992.40, Jcr4S08994.10,
Jcr4S08997.20, Jcr4S08999.20, Jcr4S09005.10, Jcr4S09009.10, Jcr4S09010.20, Jcr4S09014.10, Jcr4S09015.10, Jcr4S09034.10, Jcr4S09038.10, Jcr4S09040.10, Jcr4S09055.10, Jcr4S09058.10, Jcr4S09060.20, Jcr4S09063.10, Jcr4S09068.10, Jcr4S09076.10, Jcr4S09084.10, Jcr4S09088.30, Jcr4S09098.40, Jcr4S09100.10, Jcr4S09108.20, Jcr4S09111.20, Jcr4S09112.10, Jcr4S09116.10, Jcr4S09117.20,
Jcr4S09121.10, Jcr4S09122.10, Jcr4S09122.30, Jcr4S09132.10, Jcr4S09133.10, Jcr4S09138.10, Jcr4S09138.30, Jcr4S09141.10, Jcr4S09141.20, Jcr4S09144.20, Jcr4S09152.30, Jcr4S09152.40, Jcr4S09158.10, Jcr4S09158.20, Jcr4S09162.10, Jcr4S09163.10, Jcr4S09168.40, Jcr4S09169.10, Jcr4S09169.40, Jcr4S09170.30, Jcr4S09175.20, Jcr4S09179.10, Jcr4S09181.30, Jcr4S09185.10, Jcr4S09194.10,
Jcr4S09196.10, Jcr4S09198.20, Jcr4S09198.30, Jcr4S09198.40, Jcr4S09202.10, Jcr4S09209.10, Jcr4S09209.20, Jcr4S09210.50, Jcr4S09214.10, Jcr4S09216.20, Jcr4S09220.10, Jcr4S09228.30, Jcr4S09232.10, Jcr4S09237.10, Jcr4S09239.10, Jcr4S09254.10, Jcr4S09258.10, Jcr4S09260.10, Jcr4S09268.10, Jcr4S09269.10, Jcr4S09270.10, Jcr4S09277.20, Jcr4S09277.30, Jcr4S09280.10, Jcr4S09284.20,
Jcr4S09287.50, Jcr4S09290.40, Jcr4S09294.30, Jcr4S09297.10, Jcr4S09298.10, Jcr4S09300.10, Jcr4S09304.10, Jcr4S09306.10, Jcr4S09307.30, Jcr4S09310.10, Jcr4S09313.20, Jcr4S09314.50, Jcr4S09315.20, Jcr4S09315.40, Jcr4S09318.30, Jcr4S09319.10, Jcr4S09319.20, Jcr4S09319.40, Jcr4S09323.10, Jcr4S09326.20, Jcr4S09328.10, Jcr4S09330.10, Jcr4S09337.10, Jcr4S09338.10, Jcr4S09338.30,
Jcr4S09338.40, Jcr4S09340.10, Jcr4S09342.10, Jcr4S09343.30, Jcr4S09346.20, Jcr4S09347.10, Jcr4S09347.20, Jcr4S09348.10, Jcr4S09348.20, Jcr4S09348.30, Jcr4S09348.60, Jcr4S09349.10, Jcr4S09352.70, Jcr4S09356.60, Jcr4S09358.30, Jcr4S09359.10, Jcr4S09362.10, Jcr4S09362.20, Jcr4S09363.20, Jcr4S09365.20, Jcr4S09366.10, Jcr4S09366.40, Jcr4S09367.10, Jcr4S09368.10, Jcr4S09368.20,
Jcr4S09368.30, Jcr4S09368.60, Jcr4S09372.10, Jcr4S09373.10, Jcr4S09376.30, Jcr4S09377.20, Jcr4S09381.20, Jcr4S09385.10, Jcr4S09385.20, Jcr4S09385.30, Jcr4S09385.60, Jcr4S09388.30, Jcr4S09388.50, Jcr4S09390.20, Jcr4S09391.10, Jcr4S09401.10, Jcr4S09402.10, Jcr4S09407.10, Jcr4S09407.20, Jcr4S09409.20, Jcr4S09413.20, Jcr4S09414.20, Jcr4S09415.10, Jcr4S09416.30, Jcr4S09416.40,
Jcr4S09416.60, Jcr4S09417.20, Jcr4S09418.10, Jcr4S09418.20, Jcr4S09423.10, Jcr4S09424.10, Jcr4S09427.20, Jcr4S09429.10, Jcr4S09434.10, Jcr4S09438.10, Jcr4S09442.60, Jcr4S09444.10, Jcr4S09446.10, Jcr4S09451.50, Jcr4S09456.10, Jcr4S09456.20, Jcr4S09457.20, Jcr4S09462.30, Jcr4S09472.30, Jcr4S09473.20, Jcr4S09473.40, Jcr4S09474.10, Jcr4S09487.10, Jcr4S09487.40, Jcr4S09490.50,
Jcr4S09497.20, Jcr4S09498.10, Jcr4S09500.10, Jcr4S09500.20, Jcr4S09508.20, Jcr4S09520.10, Jcr4S09526.10, Jcr4S09528.10, Jcr4S09529.20, Jcr4S09531.10, Jcr4S09533.10, Jcr4S09538.10, Jcr4S09539.30, Jcr4S09545.10, Jcr4S09549.10, Jcr4S09549.20, Jcr4S09558.20, Jcr4S09559.10, Jcr4S09564.20, Jcr4S09567.10, Jcr4S09575.20, Jcr4S09576.30, Jcr4S09578.10, Jcr4S09579.10, Jcr4S09579.20,
Jcr4S09587.10, Jcr4S09593.50, Jcr4S09599.20, Jcr4S09605.10, Jcr4S09607.10, Jcr4S09608.10, Jcr4S09613.10, Jcr4S09613.20, Jcr4S09621.40, Jcr4S09624.10, Jcr4S09629.10, Jcr4S09630.40, Jcr4S09631.20, Jcr4S09632.10, Jcr4S09637.10, Jcr4S09645.20, Jcr4S09645.30, Jcr4S09646.30, Jcr4S09648.20, Jcr4S09650.20, Jcr4S09652.20, Jcr4S09654.10, Jcr4S09657.30, Jcr4S09658.40, Jcr4S09677.10,
Jcr4S09677.20, Jcr4S09678.50, Jcr4S09678.60, Jcr4S09680.10, Jcr4S09686.40, Jcr4S09687.20, Jcr4S09689.20, Jcr4S09694.10, Jcr4S09695.20, Jcr4S09703.10, Jcr4S09717.30, Jcr4S09722.10, Jcr4S09722.20, Jcr4S09723.20, Jcr4S09725.10, Jcr4S09725.20, Jcr4S09730.30, Jcr4S09731.40, Jcr4S09734.30, Jcr4S09735.20, Jcr4S09739.10, Jcr4S09740.70, Jcr4S09742.10, Jcr4S09743.30, Jcr4S09744.10
